A KEGG organism pathway
Organism: Tuanshanicoccus lijuaniae (Prokaryotes > Bacteria > Bacilli > Tuanshanicoccus)
Projected from a reference pathway through KEGG orthologs, so not all of it need apply to this organism.
Only part of this genome's gene assignments is listed here.

Reactions:
- L-Aspartate => 4-Phospho-L-aspartate. ATP + L-Aspartate <=> ADP + 4-Phospho-L-aspartate (R00480, EC 2.7.2.4). Catalysed by aspartate kinase: I4Q36_02655.
- meso-2,6-Diaminoheptanedioate => L-Lysine. meso-2,6-Diaminoheptanedioate <=> L-Lysine + CO2 (R00451, EC 4.1.1.20). Catalysed by diaminopimelate decarboxylase: lysA (I4Q36_04560).
- L-2-Amino-6-oxoheptanedioate <=> meso-2,6-Diaminoheptanedioate. meso-2,6-Diaminoheptanedioate + NADP+ + H2O <=> L-2-Amino-6-oxoheptanedioate + Ammonia + NADPH + H+ (R02755, EC 1.4.1.16). Catalysed by diaminopimelate dehydrogenase: I4Q36_02560.
- UDP-N-acetylmuramoyl-L-alanyl-gamma-D-glutamyl-meso-2,6-diaminopimelate => UDP-N-acetylmuramoyl-L-alanyl-D-glutamyl-6-carboxy-L-lysyl-D-alanyl-D-alanine. ATP + UDP-N-acetylmuramoyl-L-alanyl-gamma-D-glutamyl-meso-2,6-diaminopimelate + D-Alanyl-D-alanine <=> ADP + Orthophosphate + UDP-N-acetylmuramoyl-L-alanyl-D-glutamyl-6-carboxy-L-lysyl-D-alanyl-D-alanine (R04617, EC 6.3.2.10). Catalysed by UDP-N-acetylmuramoyl-tripeptide--D-alanyl-D-alanine ligase: I4Q36_07945.

Name of this pathway: Lysine biosynthesis - Tuanshanicoccus lijuaniae
KEGG pathway tlj00300
Class: Metabolism > Amino acid metabolism

Modules complete in this genome:
- Lysine biosynthesis, DAP dehydrogenase pathway, aspartate => lysine (M00526)
